Subunit: DDX49
Organism: Homo sapiens

Predicted complexes listed under this subunit:
1. ABT1, DDX49 [hu.MAP3]
2. PAGE1, DDX49 [hu.MAP3]
3. OTX2, CTCFL, DDX49 [hu.MAP3]